# Glyoxylate and dicarboxylate metabolism - Halanaerobium praevalens
KEGG pathway hpk00630
Organism: Halanaerobium praevalens (Prokaryotes > Bacteria > Clostridia > Halanaerobium)
The steps and any description are KEGG's general ones. This genome's genes are matched to them by orthology.
Class: Metabolism > Carbohydrate metabolism

[Reactions]
- Acetyl-CoA => Acetoacetyl-CoA. 2 Acetyl-CoA <=> CoA + Acetoacetyl-CoA (R00238, EC 2.3.1.9). Catalysed by acetyl-CoA C-acetyltransferase: Hprae_0115, Hprae_1552.
- (R)-3-Hydroxybutanoyl-CoA => Crotonoyl-CoA. (R)-3-Hydroxybutanoyl-CoA <=> Crotonoyl-CoA + H2O (R03027, EC 4.2.1.55). Catalysed by 3-hydroxybutyryl-CoA dehydratase: Hprae_0109.
- Glycine => L-Serine. 5,10-Methylenetetrahydrofolate + Glycine + H2O <=> Tetrahydrofolate + L-Serine (R00945, EC 2.1.2.1). Catalysed by glycine hydroxymethyltransferase: Hprae_0583.
- Hydroxypyruvate => D-Glycerate. D-Glycerate + NAD+ <=> Hydroxypyruvate + NADH + H+ (R01388, EC 1.1.1.29). Catalysed by glycerate dehydrogenase: Hprae_0315.
- Glycine => Ammonia. Glycine + Tetrahydrofolate + NAD+ <=> 5,10-Methylenetetrahydrofolate + Ammonia + CO2 + NADH + H+ (R01221, EC 1.4.1.27). Catalysed by dihydrolipoyl dehydrogenase: Hprae_1118, Hprae_1858.
- L-Glutamate => L-threo-3-Methylaspartate. L-threo-3-Methylaspartate <=> L-Glutamate (R00262, EC 5.4.99.1). Catalysed by methylaspartate mutase sigma subunit: Hprae_1853; methylaspartate mutase epsilon subunit: Hprae_1851.
- L-threo-3-Methylaspartate => Mesaconate. L-threo-3-Methylaspartate <=> Mesaconate + Ammonia (R03696, EC 4.3.1.2). Catalysed by methylaspartate ammonia-lyase: Hprae_1850.
- Glycolate <=> Glyoxylate. Glycolate + NAD+ <=> Glyoxylate + NADH + H+ (R00717, EC 1.1.1.29). Catalysed by glycerate dehydrogenase: Hprae_0315.
- L-Glutamate => L-Glutamine. ATP + L-Glutamate + Ammonia <=> ADP + Orthophosphate + L-Glutamine (R00253, EC 6.3.1.2). Catalysed by glutamine synthetase: Hprae_1755.
- D-Glycerate => 2-Phospho-D-glycerate. D-Glycerate + ATP <=> 2-Phospho-D-glycerate + ADP (R08572, EC 2.7.1.165). Catalysed by glycerate 2-kinase: Hprae_0316.
- 4-Hydroxy-2-oxoglutarate <=> Pyruvate + Glyoxylate (R00470, EC 4.1.3.42). Catalysed by 2-dehydro-3-deoxyphosphogluconate aldolase / (4S)-4-hydroxy-2-oxoglutarate aldolase: Hprae_0866.
- N-Formylderivatives => Formate. L-Formylkynurenine + H2O <=> Formate + L-Kynurenine (R01959, EC 3.5.1.9). Catalysed by arylformamidase: Hprae_0524.
